A KEGG organism pathway
Organism: Treponema primitia (Prokaryotes > Bacteria > Spirochaetota > Treponema)
Derived from the reference map by orthology, which does not show that the pathway is active here.

Reactions
  trans-3-Chloro-2-propene-1-ol => trans-3-Chloroallyl aldehyde. trans-3-Chloro-2-propene-1-ol + NAD+ <=> trans-3-Chloroallyl aldehyde + NADH + H+ (R05233, EC 1.1.1.1). Catalysed by acetaldehyde dehydrogenase / alcohol dehydrogenase: TREPR_3297.
  cis-3-Chloro-2-propene-1-ol => cis-3-Chloroallyl aldehyde. cis-3-Chloro-2-propene-1-ol + NAD+ <=> cis-3-Chloroallyl aldehyde + NADH + H+ (R05234, EC 1.1.1.1). Catalysed by acetaldehyde dehydrogenase / alcohol dehydrogenase: TREPR_3297.
  Acetylene => Ethylene. Acetylene + Reduced ferredoxin + 2 H+ + ATP + H2O <=> Ethylene + Oxidized ferredoxin + ADP + Orthophosphate (R05496, EC 1.18.6.1). Catalysed by nitrogenase molybdenum-iron protein alpha chain: nifD (TREPR_2887); nitrogenase iron protein NifH: TREPR_0248, nifH_1 (TREPR_3541), nifH_2 (TREPR_2890), TREPR_0541; nitrogenase molybdenum-iron protein beta chain: TREPR_0246, nifK (TREPR_2886).

Name of this pathway: Chloroalkane and chloroalkene degradation - Treponema primitia
KEGG pathway tpi00625
Class: Metabolism > Xenobiotics biodegradation and metabolism
